Anaplerotic Reactions in Jeotgalibacillus malaysiensis D5
Subsystem of EMBL GEMs Jeotgalibacillus malaysiensis D5, a genome-scale metabolic model of Jeotgalibacillus malaysiensis D5. It holds 7 reactions and 8 genes.
The model file names no subsystems; reactions are grouped by the subsystem or pathway that their identifiers have in BiGG, VMH, KEGG or MetaCyc, so a group may be only a fragment of its pathway.

reaction | equation | compartment | EC | gene rule | PMID
ICL: Isocitrate lyase | Isocitrate -> Glyoxylate + Succinate | cytosol | 4.1.3.1 | WP_082029124.1 | -
MALS: Malate synthase | Acetyl-CoA + Glyoxylate + H2O -> CoA + H+ + L-Malate | cytosol | 2.3.3.9 | WP_039812279.1 | -
ME1: Malic enzyme (NAD) | L-Malate + NAD+ -> CO2 + NADH + Pyruvate | cytosol | 1.1.1.39 | WP_039812787.1 | -
ME2: Malic enzyme (NADP) | L-Malate + NADP+ -> CO2 + NADPH + Pyruvate | cytosol | 1.1.1.40 | WP_039810348.1 or WP_039812787.1 | -
PPA: Inorganic diphosphatase | H2O + Diphosphate -> H+ + 2 Phosphate | cytosol | 3.6.1.1 | WP_039807175.1 or WP_039808571.1 or WP_039810353.1 | -
PPA2: Inorganic triphosphatase | H2O + Inorganic triphosphate -> H+ + Phosphate + Diphosphate | cytosol | 3.6.1.25 | WP_039808571.1 | -
PPCK: Phosphoenolpyruvate carboxykinase | ATP + Oxaloacetate -> ADP + CO2 + Phosphoenolpyruvate | cytosol | 4.1.1.49 | WP_039810567.1 | -